Organism: Jiangella asiatica. Proteins placed by automatic annotation (unreviewed entries).

Member: cytochrome-c oxidase (EC 7.1.1.9). Genes: ctaD (E1269_17760, A0A4R5DAB4), ctaD (E1269_05280, A0A4R5DHV4), ctaD (E1269_03440, A0A4R5DTJ9)
  4 Fe(II)-[cytochrome c] + O2 + 8 H(+)(in) = 4 Fe(III)-[cytochrome c] + 2 H2O + 4 H(+)(out) [RHEA:11436]

Pathway: oxidative phosphorylation (energy metabolism) in Jiangella asiatica.
